Organism: Mus musculus
Source: Rat Genome Database disease ontology annotations
Evidence codes: ISO sequence orthology

Genes annotated directly (17):
- Actb (actin, beta): ISO from ClinVar PMID:25741868
- Cit (citron): ISO from ClinVar PMID:25741868
- Ndufaf8 (NADH:ubiquinone oxidoreductase complex assembly factor 8): ISO from ClinVar PMID:25741868
- Kif7 (kinesin family member 7): ISO from ClinVar PMID:19666503
- Hace1 (HECT domain and ankyrin repeat containing, E3 ubiquitin protein ligase 1): ISO from ClinVar PMID:26424145
- Arid1b (AT-rich interaction domain 1B): ISO from ClinVar PMID:17576681
- Zeb2 (zinc finger E-box binding homeobox 2): ISO from ClinVar PMID:25741868
- Kat6b (K(lysine) acetyltransferase 6B): ISO from ClinVar PMID:22265014
- Kmt2a (lysine (K)-specific methyltransferase 2A): ISO from ClinVar PMID:25741868
- Bicd2 (BICD cargo adaptor 2): ISO from ClinVar PMID:25741868
- Pclo (piccolo (presynaptic cytomatrix protein)): ISO from ClinVar PMID:25741868
- Nbas (neuroblastoma amplified sequence): ISO from ClinVar PMID:25741868
- Atad3a (ATPase family, AAA domain containing 3A): ISO from ClinVar
- Pex5 (peroxisomal biogenesis factor 5): ISO from ClinVar PMID:25741868
- Gjb2 (gap junction protein, beta 2): ISO from ClinVar PMID:10376574
- Zbtb18 (zinc finger and BTB domain containing 18): ISO from ClinVar PMID:27598823
- Col4a1 (collagen, type IV, alpha 1): ISO from ClinVar PMID:16199547

Disease: Colpocephaly
Identifier: DOID:9004327
Parent terms: is a brain disease
